Protein ubiquitination in Agaricus bisporus var. burnettii JB137-S8

Class: Protein modification. Proteins placed by automatic annotation (unreviewed entries).

Other members. Genes: AGABI1DRAFT_130185 (K5VSQ0), AGABI1DRAFT_113639 (K5W0Y6), AGABI1DRAFT_56206 (K5W2F3), AGABI1DRAFT_69037 (K5W7X8), AGABI1DRAFT_77775 (K5WNT0), AGABI1DRAFT_37502 (K5WZ79), AGABI1DRAFT_74542 (K5X8C3), AGABI1DRAFT_50668 (K5XJF2), AGABI1DRAFT_120884 (K5XWA3), AGABI1DRAFT_111082 (K5Y3E9)
